Organism: Delphinapterus leucas. Proteins placed by automatic annotation (unreviewed entries).

Sub-pathway: 5-amino-1-(5-phospho-D-ribosyl)imidazole from N(2)-formyl-N(1)-(5-phospho-D-ribosyl)glycinamide
Step 2 of 2: phosphoribosylformylglycinamidine cyclo-ligase (EC 6.3.3.1); phosphoribosylamine--glycine ligase (EC 6.3.4.13); phosphoribosylglycinamide formyltransferase 1 (EC 2.1.2.2). Genes: GART (A0A2Y9LTB9)
  2-formamido-N(1)-(5-O-phospho-beta-D-ribosyl)acetamidine + ATP = 5-amino-1-(5-phospho-beta-D-ribosyl)imidazole + ADP + phosphate + H(+) [RHEA:23032]
  5-phospho-beta-D-ribosylamine + glycine + ATP = N(1)-(5-phospho-beta-D-ribosyl)glycinamide + ADP + phosphate + H(+) [RHEA:17453]
  N(1)-(5-phospho-beta-D-ribosyl)glycinamide + (6R)-10-formyltetrahydrofolate = N(2)-formyl-N(1)-(5-phospho-beta-D-ribosyl)glycinamide + (6S)-5,6,7,8-tetrahydrofolate + H(+) [RHEA:15053]

Sub-pathway: 5-amino-1-(5-phospho-D-ribosyl)imidazole-4-carboxamide from 5-amino-1-(5-phospho-D-ribosyl)imidazole-4-carboxylate
Step 1 of 2: phosphoribosylaminoimidazolesuccinocarboxamide synthase (EC 6.3.2.6); phosphoribosylaminoimidazole carboxylase (EC 4.1.1.21). Genes: LOC111169417 (A0A2Y9MEB9)
  5-amino-1-(5-phospho-D-ribosyl)imidazole-4-carboxylate + L-aspartate + ATP = (2S)-2-[5-amino-1-(5-phospho-beta-D-ribosyl)imidazole-4-carboxamido]succinate + ADP + phosphate + 2 H(+) [RHEA:22628]
  5-amino-1-(5-phospho-D-ribosyl)imidazole-4-carboxylate + H(+) = 5-amino-1-(5-phospho-beta-D-ribosyl)imidazole + CO2 [RHEA:10792]
Step 2 of 2: adenylosuccinate lyase (EC 4.3.2.2). Genes: ADSL (A0A2Y9QAQ8)
  N(6)-(1,2-dicarboxyethyl)-AMP = fumarate + AMP [RHEA:16853]
  (2S)-2-[5-amino-1-(5-phospho-beta-D-ribosyl)imidazole-4-carboxamido]succinate = 5-amino-1-(5-phospho-beta-D-ribosyl)imidazole-4-carboxamide + fumarate [RHEA:23920]
Step 2 of 2: adenylosuccinate lyase (EC 4.3.2.2). Genes: ADSL (A0A2Y9Q4W5)
  (2S)-2-[5-amino-1-(5-phospho-beta-D-ribosyl)imidazole-4-carboxamido]succinate = 5-amino-1-(5-phospho-beta-D-ribosyl)imidazole-4-carboxamide + fumarate [RHEA:23920]
  N(6)-(1,2-dicarboxyethyl)-AMP = fumarate + AMP [RHEA:16853]

Sub-pathway: IMP from 5-formamido-1-(5-phospho-D-ribosyl)imidazole-4-carboxamide
Step 1 of 1: IMP cyclohydrolase (EC 3.5.4.10); phosphoribosylaminoimidazolecarboxamide formyltransferase (EC 2.1.2.3). Genes: ATIC (A0A2Y9MQY2)
  IMP + H2O = 5-formamido-1-(5-phospho-D-ribosyl)imidazole-4-carboxamide [RHEA:18445]
  (6R)-10-formyltetrahydrofolate + 5-amino-1-(5-phospho-beta-D-ribosyl)imidazole-4-carboxamide = 5-formamido-1-(5-phospho-D-ribosyl)imidazole-4-carboxamide + (6S)-5,6,7,8-tetrahydrofolate [RHEA:22192]
  10-formyldihydrofolate + 5-amino-1-(5-phospho-beta-D-ribosyl)imidazole-4-carboxamide = 5-formamido-1-(5-phospho-D-ribosyl)imidazole-4-carboxamide + 7,8-dihydrofolate [RHEA:59144]

Sub-pathway: N(1)-(5-phospho-D-ribosyl)glycinamide from 5-phospho-alpha-D-ribose 1-diphosphate
Step 1 of 2: amidophosphoribosyltransferase (EC 2.4.2.14). Genes: PPAT (A0A2Y9MC83)
  5-phospho-beta-D-ribosylamine + L-glutamate + diphosphate = 5-phospho-alpha-D-ribose 1-diphosphate + L-glutamine + H2O [RHEA:14905]

Not placed at a step:
Other members. Genes: GART (A0A2Y9LFX8), PFAS (A0A2Y9PX75)

Pathway: IMP biosynthesis via de novo pathway (purine metabolism) in Delphinapterus leucas.
